XMP biosynthesis via salvage pathway in Paenibacillus lautus

Class: Purine metabolism. Proteins placed by automatic annotation (unreviewed entries).

Sub-pathway: XMP from xanthine
Step 1 of 1: xanthine phosphoribosyltransferase (EC 2.4.2.22). Genes: xpt (D5F53_25965, A0A328WJA3), xpt (D5F53_07380, A0A385TXT3)
  XMP + diphosphate = xanthine + 5-phospho-alpha-D-ribose 1-diphosphate [RHEA:10800]
